Phosphotransferase system (PTS) - Tuanshanicoccus lijuaniae
KEGG pathway tlj02060
Organism: Tuanshanicoccus lijuaniae (Prokaryotes > Bacteria > Bacilli > Tuanshanicoccus)
Projected from a reference pathway through KEGG orthologs, so not all of it need apply to this organism.
Only part of this genome's gene assignments is listed here.
Class: Environmental Information Processing > Membrane transport

Interactions and regulation (reference wiring, genes placed by orthology):
pfkB is linked to beta-D-Fructose 1,6-bisphosphate (relation type not given).
N-Acetyl-D-galactosamine is linked to I4Q36_10225 [agaE] (relation type not given).
I4Q36_10225 [agaE] is linked to N-Acetyl-D-galactosamine 6-phosphate (relation type not given).
alpha,alpha-Trehalose is linked to treP (relation type not given).
treP is linked to alpha,alpha'-Trehalose 6-phosphate (relation type not given).
Cellobiose/Chitobiose is linked to the complex of I4Q36_06310 [celB] + I4Q36_06305 [celA] (relation type not given).
The complex of I4Q36_06310 [celB] + I4Q36_06305 [celA] is linked to N,N'-Diacetylchitobiose 6'-phosphate/6-Phospho-beta-D-glucosyl-(1,4)-D-glucose (relation type not given).

Genes:
pfkB (I4Q36_05385): 1-phosphofructokinase [K00882; EC 2.7.1.56]
I4Q36_10225: PTS mannose/fructose/sorbose transporter family subunit IID [K02747]
I4Q36_06305: PTS sugar transporter subunit IIB [K02760; EC 2.7.1.196, 2.7.1.205]
I4Q36_06310: PTS sugar transporter subunit IIC [K02761]
treP (I4Q36_10430): trehalose PTS system EIIBC or EIIBCA component [K02819; EC 2.7.1.201]
ptsP (I4Q36_01805): phosphoenolpyruvate-protein phosphotransferase (PTS system enzyme I) [K08483; EC 2.7.3.9]
